Organism: endosymbiont of Bathymodiolus septemdierum str. Myojin knoll. Proteins placed by automatic annotation (unreviewed entries).

Sub-pathway: L-cysteine from L-serine
Step 2 of 2: cysteine synthase (EC 2.5.1.47). Genes: cysM (BSEPE_1131, A0A0N7KBI6)
  O-acetyl-L-serine + hydrogen sulfide = L-cysteine + acetate [RHEA:14829]

Pathway: L-cysteine biosynthesis (amino-acid biosynthesis) in endosymbiont of Bathymodiolus septemdierum str. Myojin knoll.
